Riboflavin/FAD biosynthesis in Pseudidiomarina andamanensis W-5T

Genome GCF_009734345.1 (Gammaproteobacteria); 7 of 12 orthologous groups present.

- ribA, GTP cyclohydrolase II (COG0807; EC 3.5.4.25): D3795_RS01410 (WP_156265825.1, 376 aa)
- RibD1, Diaminohydroxyphosphoribosylaminopyrimidine deaminase (COG0117; EC 3.5.4.26): D3795_RS01405 (WP_156265824.1, 371 aa)
- RibD2, 5-amino-6-(5-phosphoribosylamino)uracil reductase (COG1985; EC 1.1.1.193): D3795_RS01405 (WP_156265824.1, 371 aa)
- RibB, 3,4-dihydroxy-2-butanone 4-phosphate synthase (COG0108; EC 4.1.99.12): D3795_RS01410 (WP_156265825.1, 376 aa)
- RibE, 6,7-dimethyl-8-ribityllumazine synthase (COG0054; EC 2.5.1.78): D3795_RS06335 (WP_092858436.1, 154 aa)
- RibC, Riboflavin synthase (COG0307; EC 2.5.1.9): D3795_RS03700 (WP_156266355.1, 203 aa)
- RibF1, FAD synthase (COG0196; EC 2.7.7.2): D3795_RS00285 (WP_156265650.1, 310 aa)
Not found in this genome: gch3 (COG2429), ArfB (COG1402), RibCA (COG1731), RifK (COG1339), RibL (COG0615)
